Pantothenate and CoA biosynthesis in Podospora anserina (strain S / ATCC MYA-4624 / DSM 980 / FGSC 10383)
Subsystem of Path2Models BMID000000141072, a genome-scale metabolic model of Podospora anserina (strain S / ATCC MYA-4624 / DSM 980 / FGSC 10383). It holds 17 reactions and 20 genes.
The model assigns no subsystems; reactions are grouped by the KEGG pathway of their KEGG reaction, so a group may be only a fragment of its pathway. Arrows are two-way because the pipeline did not curate directions.

1. pyruvate:pyruvate acetaldehydetransferase (decarboxylating), EC 2.2.1.6, 4.1.3.18
   H(+) + 2 pyruvate <=> CO(2) + 2-acetyllactate  (intracellular)
   Genes: PODANS_3_3200 [PODANSg6137] or PODANS_3_6450 [PODANSg6484]
   KEGG R00006, R00226

2. 2,3-Dihydroxy-3-methylbutanoate:NADP+ oxidoreductase (isomerizing), EC 1.1.1.86
   H(+) + 2-acetyllactate + NADPH <=> NADP(+) + 2,3-dihydroxy-3-methylbutanoate  (intracellular)
   Genes: PODANS_2_1050 [PODANSg7891]
   KEGG R03051, R04439

3. 2,3-Dihydroxy-3-methylbutanoate hydro-lyase, EC 4.2.1.9
   2,3-dihydroxy-3-methylbutanoate <=> H2O + 3-methyl-2-oxobutanoate  (intracellular)
   Genes: PODANS_5_2570 [PODANSg1080] or PODANS_7_670 [PODANSg2515] or PODANS_2_3890 [PODANSg8182]
   KEGG R01209, R04441

4. L-Valine:2-oxoglutarate aminotransferase, EC 2.6.1.42, 2.6.1.6
   3-methyl-2-oxobutanoate + L-glutamate <=> L-valine zwitterion + 2-oxoglutarate  (intracellular)
   Genes: PODANS_1_5690 [PODANSg09827] or PODANS_4_8600 [PODANSg2994] or PODANS_2_9970 [PODANSg8851]
   KEGG R01214

5. 5,10-Methylenetetrahydrofolate:3-methyl-2-oxobutanoate hydroxymethyltransferase, EC 2.1.2.11
   (6R)-5,10-methylenetetrahydrofolate + H2O + 3-methyl-2-oxobutanoate <=> (6S)-5,6,7,8-tetrahydrofolate + 2-dehydropantoate  (intracellular)
   Genes: PODANS_4_7450 [PODANSg3118]
   KEGG R01226

6. (R)-Pantoate:NADP+ 2-oxidoreductase, EC 1.1.1.169
   H(+) + NADPH + 2-dehydropantoate <=> NADP(+) + (R)-pantoate  (intracellular)
   Genes: PODANS_1_17640 [PODANSg4248] or PODANS_0_300 [PODANSg893]
   KEGG R02472

7. (R)-Pantoate:beta-alanine ligase (AMP-forming), EC 6.3.2.1
   H(+) + diphosphate(3-) + AMP + (R)-pantothenate <=> beta-alanine zwitterion + ATP + (R)-pantoate  (intracellular)
   Genes: PODANS_3_3020 [PODANSg6117]
   KEGG R02473

8. L-aspartate 1-carboxy-lyase (beta-alanine-forming), EC 4.1.1.11, 4.1.1.15
   H(+) + L-aspartate(1-) <=> CO(2) + beta-alanine zwitterion  (intracellular)
   Genes: PODANS_5_8480 [PODANSg1688] or PODANS_3_9440 [PODANSg6789]
   KEGG R00489

9. Pantothenate amidohydrolase, EC 3.5.1.22
   H2O + (R)-pantothenate <=> beta-alanine zwitterion + (R)-pantoate  (intracellular)
   Genes: PODANS_3_3020 [PODANSg6117]
   KEGG R02474

10. N-[(R)-4'-Phosphopantothenoyl]-L-cysteine carboxy-lyase, EC 4.1.1.36
   H(+) + N-[(R)-4-phosphonatopantothenoyl]-L-cysteinate <=> CO(2) + D-pantetheine 4'-phosphate  (intracellular)
   Genes: PODANS_2_12520 [PODANSg9115]
   KEGG R03269

11. ATP:pantothenate 4'-phosphotransferase, EC 2.7.1.33, 2.7.1.34
   H(+) + D-pantetheine 4'-phosphate + ADP <=> pantetheine + ATP  (intracellular)
   Genes: PODANS_1_14520 [PODANSg3917]
   KEGG R02971

12. ATP:dephospho-CoA 3'-phosphotransferase, EC 2.7.1.24
   H(+) + CoA + ADP <=> ATP + 3'-dephospho-CoA(2-)  (intracellular)
   Genes: PODANS_7_5290 [PODANSg4919]
   KEGG R00130

13. CoA:apo-[acyl-carrier-protein] pantetheinephosphotransferase, EC 2.7.8.-, 2.7.8.7
   CoA + apo-[acyl-carrier protein] <=> adenosine 3',5'-bisphosphate + holo-[acyl-carrier protein]  (intracellular)
   Genes: PODANS_1_15190 [PODANSg3988]
   KEGG R01625

14. ATP:pantothenate 4'-phosphotransferase, EC 2.7.1.33
   H(+) + N-[(R)-4-phosphonatopantothenoyl]-L-cysteinate + ADP <=> ATP + N-[(R)-pantothenoyl]-L-cysteinate  (intracellular)
   Genes: PODANS_1_14520 [PODANSg3917]
   KEGG R04391

15. (R)-4'-Phosphopantothenate:L-cysteine ligase, EC 6.3.2.5
   H(+) + diphosphate(3-) + AMP + N-[(R)-4-phosphonatopantothenoyl]-L-cysteinate <=> ATP + (R)-4'-phosphopantothenate + L-cysteine zwitterion  (intracellular)
   Genes: PODANS_1_17370 [PODANSg4220]
   KEGG R04230

16. (R)-4'-Phosphopantothenate:L-cysteine ligase, EC 6.3.2.5
   (R)-4'-phosphopantothenate + L-cysteine zwitterion + CTP(3-) <=> H(+) + diphosphate(3-) + CMP + N-[(R)-4-phosphonatopantothenoyl]-L-cysteinate  (intracellular)
   Genes: PODANS_1_17370 [PODANSg4220]
   KEGG R04231

17. ATP:pantothenate 4'-phosphotransferase, EC 2.7.1.33
   H(+) + (R)-4'-phosphopantothenate + ADP <=> ATP + (R)-pantothenate  (intracellular)
   Genes: PODANS_1_14520 [PODANSg3917]
   KEGG R03018

Genes: PODANS_1_5690, PODANS_4_8600, PODANS_2_9970, PODANS_5_2570, PODANS_7_670, PODANS_2_3890, PODANS_3_3200, PODANS_3_6450, PODANS_3_3020, PODANS_5_8480, PODANS_3_9440, PODANS_7_5290, PODANS_1_14520, PODANS_2_12520, PODANS_1_17370, PODANS_1_17640, PODANS_0_300, PODANS_4_7450, PODANS_2_1050, PODANS_1_15190